# Phenylalanine metabolism - Cellulomonas sp. H30R-01
KEGG pathway celh00360
Organism: Cellulomonas sp. H30R-01 (Prokaryotes > Bacteria > Actinomycetota > Cellulomonas)
Genes are placed on KEGG's reference pathway by orthology. The organism may not use every step.
Class: Metabolism > Amino acid metabolism

Reactions:
* trans-Cinnamate => cis-3-(3-Carboxyethenyl)-3,5-cyclohexadiene-1,2-diol. trans-Cinnamate + Oxygen + NADH + H+ <=> cis-3-(3-Carboxyethenyl)-3,5-cyclohexadiene-1,2-diol + NAD+ (R06783, EC 1.14.12.19). Catalysed by 3-phenylpropionate/trans-cinnamate dioxygenase ferredoxin reductase component: GXP71_07360, GXP71_10745; 3-phenylpropionate/trans-cinnamate dioxygenase ferredoxin component: GXP71_05280.
* Phenylpropanoate => cis-3-(Carboxy-ethyl)-3,5-cyclo-hexadiene-1,2-diol. Phenylpropanoate + Oxygen + NADH + H+ <=> cis-3-(Carboxy-ethyl)-3,5-cyclo-hexadiene-1,2-diol + NAD+ (R06782, EC 1.14.12.19). Catalysed by 3-phenylpropionate/trans-cinnamate dioxygenase ferredoxin reductase component: GXP71_07360, GXP71_10745; 3-phenylpropionate/trans-cinnamate dioxygenase ferredoxin component: GXP71_05280.
* Phenylpyruvate <=> L-Phenylalanine. L-Phenylalanine + 2-Oxoglutarate <=> Phenylpyruvate + L-Glutamate (R00694, EC 2.6.1.1, 2.6.1.9). Catalysed by aspartate aminotransferase: GXP71_11480; histidinol-phosphate aminotransferase: GXP71_04955, GXP71_14025, hisC (GXP71_17630).
* L-Phenylalanine => L-Tyrosine. Tetrahydrobiopterin + L-Phenylalanine + Oxygen <=> Dihydrobiopterin + L-Tyrosine + H2O (R01795, EC 1.14.16.1). Catalysed by phenylalanine-4-hydroxylase: GXP71_06030.
